A KEGG organism pathway
Organism: Hydrogenobacter thermophilus (Prokaryotes > Bacteria > Aquificota > Hydrogenobacter)
Genes are placed on KEGG's reference pathway by orthology. The organism may not use every step.

[Reaction sequence 1 (genes listed for only part of it)]
1) Chorismate => 3-[(1-Carboxyvinyl)oxy]benzoate. Chorismate <=> 3-[(1-Carboxyvinyl)oxy]benzoate + H2O (R10666, EC 4.2.1.151). Catalysed by chorismate dehydratase: Hydth_1477.
2) 3-[(1-Carboxyvinyl)oxy]benzoate => 6-Amino-6-deoxyfutalosine. S-Adenosyl-L-methionine + 3-[(1-Carboxyvinyl)oxy]benzoate + H2O <=> 6-Amino-6-deoxyfutalosine + L-Methionine + HCO3- (R10667, EC 2.5.1.120). Catalysed by aminodeoxyfutalosine synthase: Hydth_1230.
3) 6-Amino-6-deoxyfutalosine => Dehypoxanthine futalosine. Reaction R10668. No gene is listed for this step.
4) Dehypoxanthine futalosine => Cyclic dehypoxanthine futalosine. Dehypoxanthine futalosine + S-Adenosyl-L-methionine <=> Cyclic dehypoxanthine futalosine + 5'-Deoxyadenosine + L-Methionine (R08588, EC 1.21.98.1). Catalysed by cyclic dehypoxanthinyl futalosine synthase: Hydth_1843.
5) Cyclic dehypoxanthine futalosine => 1,4-Dihydroxy-6-naphthoate. Cyclic dehypoxanthine futalosine <=> 1,4-Dihydroxy-6-naphthoate + Glycerone (R08589, EC 4.1.99.29). Catalysed by 5,8-dihydroxy-2-naphthoate synthase: Hydth_1578.

[Further reactions]
- 4-Hydroxybenzoate + all-trans-Polyprenyl diphosphate => 4-Hydroxy-3-polyprenylbenzoate. all-trans-Polyprenyl diphosphate + 4-Hydroxybenzoate <=> 4-Hydroxy-3-polyprenylbenzoate + Diphosphate (R05000, EC 2.5.1.39). Catalysed by 4-hydroxybenzoate polyprenyltransferase: Hydth_0612.
- 2-Methoxy-6-all-trans-polyprenyl-1,4-benzoquinol => 5-Methoxy-2-methyl-3-(all-trans-polyprenyl)benzene-1,4-diol. S-Adenosyl-L-methionine + 2-Methoxy-6-all-trans-polyprenyl-1,4-benzoquinol <=> S-Adenosyl-L-homocysteine + 5-Methoxy-2-methyl-3-(all-trans-polyprenyl)benzene-1,4-diol (R09737, EC 2.1.1.201). Catalysed by demethylmenaquinone methyltransferase / 2-methoxy-6-polyprenyl-1,4-benzoquinol methylase: Hydth_1613.
- Demethylmenaquinol => Menaquinol. Demethylmenaquinol + S-Adenosyl-L-methionine <=> Menaquinol + S-Adenosyl-L-homocysteine (R09736, EC 2.1.1.163). Catalysed by demethylmenaquinone methyltransferase / 2-methoxy-6-polyprenyl-1,4-benzoquinol methylase: Hydth_1613.
- 4-Hydroxy-3-polyprenylbenzoate => 2-Polyprenylphenol. 2-Polyprenylphenol + CO2 <=> 4-Hydroxy-3-polyprenylbenzoate (R04985, EC 4.1.1.98). Catalysed by 4-hydroxy-3-polyprenylbenzoate decarboxylase: Hydth_0170; flavin prenyltransferase: Hydth_0007.
- Phylloquinone => Phylloquinol. Phylloquinone + NADH + H+ <=> Phylloquinol + NAD+ (R03816, EC 1.6.5.2). Catalysed by NAD(P)H dehydrogenase (quinone): Hydth_1741.
- Menaquinone => Menaquinol. Menaquinone + H+ + NADH <=> Menaquinol + NAD+ (R02964, EC 1.6.5.2). Catalysed by NAD(P)H dehydrogenase (quinone): Hydth_1741.
- 2-Polyprenyl-6-methoxy-1,4-benzoquinone + S-Adenosyl-L-methionine <=> 2-Polyprenyl-3-methyl-6-methoxy-1,4-benzoquinone + S-Adenosyl-L-homocysteine (R08774). Catalysed by demethylmenaquinone methyltransferase / 2-methoxy-6-polyprenyl-1,4-benzoquinol methylase: Hydth_1613.

The pathway described above: Ubiquinone and other terpenoid-quinone biosynthesis - Hydrogenobacter thermophilus
KEGG pathway hte00130
Class: Metabolism > Metabolism of cofactors and vitamins
